A KEGG organism pathway
Organism: Hibiscus syriacus (Rose-of-Sharon) (Eukaryotes > Plants > Eudicots > Mallow family)
Derived from the reference map by orthology, which does not show that the pathway is active here.

Interactions and regulation (reference wiring, genes placed by orthology)
  120118461 [CHMP5] group (120118461 [CHMP5], 120154587 [CHMP5], 120157831 [CHMP5], 120207969 [CHMP5], 120213196 [CHMP5]) binds 120142253 [VPS4] group (120142253 [VPS4], 120150425 [VPS4], 120159921 [VPS4], 120194392 [VPS4], 120211958 [VPS4]).
  120142253 [VPS4] group binds 120115987 [VTA1].
  120173673 [CHMP7] binds 120134119 [CHMP4A_B] group (120134119 [CHMP4A_B], 120144618 [CHMP4A_B], 120148726 [CHMP4A_B], 120149625 [CHMP4A_B], 120150027 [CHMP4A_B], 120156581 [CHMP4A_B], 120159302 [CHMP4A_B], 120172153 [CHMP4A_B], 120175659 [CHMP4A_B], 120176454 [CHMP4A_B], 120192366 [CHMP4A_B], 120202063 [CHMP4A_B], 120203177 [CHMP4A_B]).
  120134119 [CHMP4A_B] group binds 120171335 [PDCD6IP]/120171834 [PDCD6IP]/120178204 [PDCD6IP].
  120133304 [CHMP1] group (120133304 [CHMP1], 120134386 [CHMP1], 120148539 [CHMP1], 120159617 [CHMP1], 120190755 [CHMP1], 120193269 [CHMP1], 120193925 [CHMP1], 120210244 [CHMP1]) binds the complex of 120142253 [VPS4] group + 120115987 [VTA1] and 120114828 [CHMP2A] group (120114828 [CHMP2A], 120149935 [CHMP2A], 120167872 [CHMP2A], 120190688 [CHMP2A], 120192296 [CHMP2A], 120186293 [CHMP2B], 120189158 [CHMP2B]).

Genes
  120116905: phosphatidylinositol 4-phosphate 5-kinase 4-like [K00889; EC 2.7.1.68]
  120118499: phosphatidylinositol 4-phosphate 5-kinase 1-like [K00889; EC 2.7.1.68]
  120119223: phosphatidylinositol 4-phosphate 5-kinase 6-like [K00889; EC 2.7.1.68]
  120129469: phosphatidylinositol 4-phosphate 5-kinase 6-like [K00889; EC 2.7.1.68]
  120135466: phosphatidylinositol 4-phosphate 5-kinase 4-like isoform X1 [K00889; EC 2.7.1.68]
  120143192: phosphatidylinositol 4-phosphate 5-kinase 4-like [K00889; EC 2.7.1.68]
  120145848: phosphatidylinositol 4-phosphate 5-kinase 1-like [K00889; EC 2.7.1.68]
  120150683: LOW QUALITY PROTEIN: phosphatidylinositol 4-phosphate 5-kinase 7-like [K00889; EC 2.7.1.68]
  120153416: phosphatidylinositol 4-phosphate 5-kinase 10-like [K00889; EC 2.7.1.68]
  120153494: phosphatidylinositol 4-phosphate 5-kinase 5-like isoform X1 [K00889; EC 2.7.1.68]
  120154560: phosphatidylinositol 4-phosphate 5-kinase 6-like [K00889; EC 2.7.1.68]
  120154835: phosphatidylinositol 4-phosphate 5-kinase 9-like [K00889; EC 2.7.1.68]
  120155597: phosphatidylinositol 4-phosphate 5-kinase 5-like [K00889; EC 2.7.1.68]
  120155644: phosphatidylinositol 4-phosphate 5-kinase 1-like [K00889; EC 2.7.1.68]
  120155832: phosphatidylinositol 4-phosphate 5-kinase 1-like [K00889; EC 2.7.1.68]
  120157523: phosphatidylinositol 4-phosphate 5-kinase 6-like isoform X1 [K00889; EC 2.7.1.68]
  120161076: phosphatidylinositol 4-phosphate 5-kinase 10-like [K00889; EC 2.7.1.68]
  120171621: phosphatidylinositol 4-phosphate 5-kinase 7-like [K00889; EC 2.7.1.68]
  120175313: phosphatidylinositol 4-phosphate 5-kinase 7-like [K00889; EC 2.7.1.68]
  120176802: phosphatidylinositol 4-phosphate 5-kinase 1-like [K00889; EC 2.7.1.68]
  120180387: phosphatidylinositol 4-phosphate 5-kinase 1-like [K00889; EC 2.7.1.68]
  120183195: phosphatidylinositol 4-phosphate 5-kinase 8-like [K00889; EC 2.7.1.68]
  120192983: putative phosphatidylinositol 4-phosphate 5-kinase 11 [K00889; EC 2.7.1.68]
  120195106: LOW QUALITY PROTEIN: phosphatidylinositol 4-phosphate 5-kinase 1-like [K00889; EC 2.7.1.68]
  120199451: phosphatidylinositol 4-phosphate 5-kinase 10-like [K00889; EC 2.7.1.68]
  120200303: phosphatidylinositol 4-phosphate 5-kinase 4-like [K00889; EC 2.7.1.68]
  120204527: phosphatidylinositol 4-phosphate 5-kinase 6-like [K00889; EC 2.7.1.68]
  120209786: phosphatidylinositol 4-phosphate 5-kinase 9-like [K00889; EC 2.7.1.68]
  120211695: phosphatidylinositol 4-phosphate 5-kinase 9-like isoform X1 [K00889; EC 2.7.1.68]
  120213155: phosphatidylinositol 4-phosphate 5-kinase 6-like [K00889; EC 2.7.1.68]
  120117372: phospholipase D gamma 1-like isoform X1 [K01115; EC 3.1.4.4]
  120118705: phospholipase D delta-like [K01115; EC 3.1.4.4]
  120122047: phospholipase D delta-like [K01115; EC 3.1.4.4]
  120125442: phospholipase D alpha 1 [K01115; EC 3.1.4.4]
  120130589: phospholipase D delta-like [K01115; EC 3.1.4.4]
  120132987: phospholipase D gamma 1-like [K01115; EC 3.1.4.4]
  120138139: phospholipase D delta-like isoform X1 [K01115; EC 3.1.4.4]
  120140048: phospholipase D beta 1-like [K01115; EC 3.1.4.4]
  120141143: phospholipase D gamma 1-like isoform X1 [K01115; EC 3.1.4.4]
  120141590: phospholipase D delta-like [K01115; EC 3.1.4.4]
  120145804: phospholipase D delta-like isoform X1 [K01115; EC 3.1.4.4]
  120146759: phospholipase D alpha 1-like [K01115; EC 3.1.4.4]
  120157584: phospholipase D delta-like [K01115; EC 3.1.4.4]
  120159148: phospholipase D zeta 1-like isoform X1 [K01115; EC 3.1.4.4]
  120169945: phospholipase D alpha 1-like [K01115; EC 3.1.4.4]
  120175849: phospholipase D alpha 4-like [K01115; EC 3.1.4.4]
  120181559: phospholipase D beta 2-like [K01115; EC 3.1.4.4]
  120187473: phospholipase D delta-like [K01115; EC 3.1.4.4]
  120189578: LOW QUALITY PROTEIN: phospholipase D zeta 2-like [K01115; EC 3.1.4.4]
  120195251: phospholipase D delta-like [K01115; EC 3.1.4.4]
  120196105: phospholipase D alpha 1-like [K01115; EC 3.1.4.4]
  120207218: LOW QUALITY PROTEIN: phospholipase D beta 1-like [K01115; EC 3.1.4.4]
  120213065: phospholipase D zeta 1-like [K01115; EC 3.1.4.4]
  120214315: phospholipase D beta 1-like [K01115; EC 3.1.4.4]
  120217446: phospholipase D alpha 4-like [K01115; EC 3.1.4.4]
  120219068: phospholipase D zeta 1-like [K01115; EC 3.1.4.4]
  120133798: dynamin-2B-like [K01528; EC 3.6.5.5]
  120149790: dynamin-2B-like [K01528; EC 3.6.5.5]
  120174144: dynamin-2B-like [K01528; EC 3.6.5.5]
  120174836: dynamin-2B-like [K01528; EC 3.6.5.5]
  120177664: dynamin-2B-like [K01528; EC 3.6.5.5]
  120119491: heat shock cognate 70 kDa protein 2-like [K03283]
  120124080: heat shock cognate 70 kDa protein 2-like [K03283]
  120128260: heat shock 70 kDa protein 6, chloroplastic isoform X1 [K03283]
  120135209: heat shock 70 kDa protein 6, chloroplastic-like [K03283]
  120138733: stromal 70 kDa heat shock-related protein, chloroplastic-like [K03283]
  120142187: heat shock cognate 70 kDa protein 2-like [K03283]
  120148198: heat shock cognate 70 kDa protein 2-like [K03283]
  120151861: heat shock 70 kDa protein 4 [K03283]
  120169760: heat shock 70 kDa protein 6, chloroplastic-like [K03283]
  120173130: heat shock cognate 70 kDa protein 2-like [K03283]
  120180122: heat shock cognate 70 kDa protein 2-like [K03283]
  120183925: heat shock cognate 70 kDa protein 2-like [K03283]
  120185898: heat shock 70 kDa protein [K03283]
  120192892: heat shock cognate 70 kDa protein-like [K03283]
  120198253: heat shock cognate 70 kDa protein 2-like [K03283]
  120198529: heat shock 70 kDa protein 6, chloroplastic-like [K03283]
  120202829: heat shock cognate 70 kDa protein 2 [K03283]
  120204156: heat shock cognate 70 kDa protein 2-like [K03283]
  120207942: heat shock cognate 70 kDa protein 2-like [K03283]
  120214163: heat shock cognate 70 kDa protein-like [K03283]
  120217532: heat shock 70 kDa protein 1 [K03283]
  120119477: clathrin heavy chain 2-like [K04646]
  120147088: clathrin heavy chain 1-like [K04646]
  120148640: clathrin heavy chain 1-like [K04646]
  120200611: clathrin heavy chain 1 [K04646]
  120128539: actin-related protein 2/3 complex subunit 5A-like [K05754]
  120199408: actin-related protein 2/3 complex subunit 5A-like [K05754]
  120201480: actin-related protein 2/3 complex subunit 5A-like [K05754]
  120114251: actin-related protein 2/3 complex subunit 4-like isoform X1 [K05755]
  120128375: actin-related protein 2/3 complex subunit 4 [K05755]
  120164142: uncharacterized protein LOC120164142 isoform X1 [K05755]
  120218211: actin-related protein 2/3 complex subunit 4-like [K05755]
  120144999: actin-related protein 2/3 complex subunit 3-like [K05756]
  120177446: actin-related protein 2/3 complex subunit 3-like [K05756]
  120197499: actin-related protein 2/3 complex subunit 3-like [K05756]
  120218976: actin-related protein 2/3 complex subunit 3-like [K05756]
  120139510: actin-related protein 2/3 complex subunit 1A-like [K05757]
  120159651: actin-related protein 2/3 complex subunit 1A-like [K05757]
  120185701: actin-related protein 2/3 complex subunit 1A-like [K05757]
  120119846: actin-related protein 2/3 complex subunit 2A-like [K05758]
  120136943: actin-related protein 2/3 complex subunit 2B-like [K05758]
  120190066: actin-related protein 2/3 complex subunit 2A-like [K05758]
  120146913: ras-related protein RABF2b-like [K07887]
  120148512: ras-related protein RABF2b-like [K07887]
  120174580: ras-related protein RABF1 [K07887]
  120120544: ras-related protein Rab5-like [K07888]
  120123345: ras-related protein Rab5-like [K07888]
  120149962: ras-related protein Rab5-like [K07888]
  120166490: ras-related protein RHN1-like [K07888]
  120218842: ras-related protein Rab5-like isoform X1 [K07888]
  120217912: ras-related protein RHN1-like [K07889]
  120120668: ras-related protein Rab7 [K07897; EC 3.6.5.2]
  120125460: ras-related protein Rab7 [K07897; EC 3.6.5.2]
  120129893: ras-related protein Rab7 [K07897; EC 3.6.5.2]
  120133908: ras-related protein Rab7-like [K07897; EC 3.6.5.2]
  120155804: ras-related protein Rab7-like [K07897; EC 3.6.5.2]
  120157453: ras-related protein Rab7-like [K07897; EC 3.6.5.2]
  120157492: ras-related protein Rab7-like [K07897; EC 3.6.5.2]
  120171628: ras-related protein Rab7-like [K07897; EC 3.6.5.2]
  120175665: ras-related protein Rab7-like [K07897; EC 3.6.5.2]
  120177731: ras-related protein Rab7-like [K07897; EC 3.6.5.2]
  120177988: ras-related protein Rab7-like [K07897; EC 3.6.5.2]
  120180495: ras-related protein Rab7-like [K07897; EC 3.6.5.2]
  120191241: ras-related protein Rab7-like [K07897; EC 3.6.5.2]
  120199013: ras-related protein Rab7-like [K07897; EC 3.6.5.2]
  120212456: ras-related protein Rab7-like [K07897; EC 3.6.5.2]
  120214842: ras-related protein Rab7-like [K07897; EC 3.6.5.2]
  120218354: ras-related protein Rab7-like [K07897; EC 3.6.5.2]
  120116752: ras-related protein RABE1a-like [K07901]
  120116765: ras-related protein RABE1a-like [K07901]
  120124027: ras-related protein RABE1a-like [K07901]
  120128810: ras-related protein RABE1c-like [K07901]
  120128820: ras-related protein RABE1c-like [K07901]
  120142397: ras-related protein RABE1c-like [K07901]
  120143090: ras-related protein RABE1c-like [K07901]
  120148319: ras-related protein RABE1c [K07901]
  120153840: ras-related protein RABE1c-like [K07901]
  120154207: ras-related protein RABE1c-like [K07901]
  120154579: ras-related protein RABE1c-like [K07901]
  120157593: ras-related protein RABE1c-like [K07901]
  120162131: ras-related protein RABE1c-like [K07901]
  120165079: ras-related protein RABE1c-like [K07901]
  120166280: ras-related protein RABE1a [K07901]
  120180298: ras-related protein RABE1c isoform X1 [K07901]
  120188179: ras-related protein RABE1c-like [K07901]
  120192734: ras-related protein RABE1a-like [K07901]
  120197822: ras-related protein RABE1c-like [K07901]
  120198345: ras-related protein RABE1c-like [K07901]
  120205470: ras-related protein RABE1c-like [K07901]
  120207497: ras-related protein RABE1c-like [K07901]
  120211596: ras-related protein RABE1a-like [K07901]
  120215448: ras-related protein RABE1c-like [K07901]
  120113647: ras-related protein RABA4d-like [K07904]
  120113978: ras-related protein RABA5e-like [K07904]
  120114167: ras-related protein Rab11B [K07904]
  120115296: ras-related protein Rab11C-like [K07904]
  120116779: ras-related protein RABA4d-like [K07904]
  120119279: ras-related protein RABA1f-like [K07904]
  120119413: ras-related protein RABA1c-like [K07904]
  120119961: ras-related protein Rab2BV-like [K07904]
  120120507: ras-related protein RABA2a-like [K07904]
  120121413: ras-related protein RABA1f-like [K07904]
  120122759: ras-related protein RABA1f-like [K07904]
  120123376: ras-related protein RABA1f-like [K07904]
  120128316: ras-related protein RABA5e-like [K07904]
  120128592: ras-related protein RABA4c-like [K07904]
  120128756: ras-related protein RABA4d-like [K07904]
  120129153: ras-related protein RABA1f-like [K07904]
  120130409: ras-related protein RABA5c-like [K07904]
  120133440: ras-related protein RABA1c-like [K07904]
  120135285: ras-related protein RABA3-like [K07904]
  120136154: ras-related protein RABA4a-like [K07904]
  120136493: ras-related protein Rab11A-like [K07904]
  120139255: ras-related protein RABA1f-like [K07904]
  120141172: ras-related protein RABA3-like [K07904]
  120142168: ras-related protein Rab11C-like [K07904]
  120143399: ras-related protein RABA1f-like [K07904]
  120143811: ras-related protein Rab11C-like [K07904]
  120143959: ras-related protein RABA1f-like [K07904]
  120144076: ras-related protein Rab11C-like [K07904]
  120145166: ras-related protein RABA2a-like [K07904]
  120146589: ras-related protein RABA4d-like [K07904]
  120146784: ras-related protein RABA1f-like [K07904]
  120147203: ras-related protein Rab2BV-like [K07904]
  120147299: ras-related protein RABA1c-like [K07904]
  120147368: ras-related protein RABA1f-like [K07904]
  120149440: ras-related protein RABA2a-like [K07904]
  120150546: ras-related protein Rab11C-like [K07904]
  120151235: ras-related protein RABA1d-like [K07904]
  120151240: ras-related protein RABA1f-like [K07904]
  120151663: ras-related protein RABA1f-like [K07904]
  120151817: ras-related protein Rab2BV-like [K07904]
  120154148: ras-related protein RABA4d-like [K07904]
  120154670: ras-related protein RABA1f-like [K07904]
  120157804: ras-related protein Rab11C-like [K07904]
  120158481: ras-related protein RABA3-like [K07904]
  120159114: ras-related protein RABA1f-like [K07904]
  120159829: ras-related protein RABA4d-like [K07904]
  120160764: ras-related protein RABA1f-like [K07904]
  120161749: ras-related protein RABA4d-like [K07904]
  120164894: ras-related protein RABA1f-like [K07904]
  120165687: ras-related protein RABA4d-like [K07904]
  120165775: ras-related protein Rab11C-like [K07904]
  120169130: ras-related protein RABA1f [K07904]
  120169189: ras-related protein RABA1f [K07904]
  120170309: ras-related protein Rab11C-like [K07904]
  120173919: ras-related protein RABA2a [K07904]
  120174887: ras-related protein RABA5a-like [K07904]
  120175327: ras-related protein RABA2a-like [K07904]
  120175944: ras-related protein RABA1f-like [K07904]
  120178705: ras-related protein RABA1f-like [K07904]
  120180118: ras-related protein Rab11C-like [K07904]
  120181339: ras-related protein RABA4a [K07904]
  120189405: ras-related protein Rab11C [K07904]
  120190065: ras-related protein RABA1c-like [K07904]
  120191352: ras-related protein RABA5a-like [K07904]
  120194353: ras-related protein Rab11C-like [K07904]
  120195972: ras-related protein RABA1f-like [K07904]
  120196166: ras-related protein Rab2BV-like [K07904]
  120196334: ras-related protein Rab11A-like [K07904]
  120197826: ras-related protein Rab11C-like [K07904]
  120201111: ras-related protein RABA1f-like [K07904]
  120201584: ras-related protein RABA3-like [K07904]
  120202034: ras-related protein RABA4d-like [K07904]
  120203508: ras-related protein RABA2a-like [K07904]
  120203965: ras-related protein RABA1f-like [K07904]
  120203997: ras-related protein Rab2BV-like [K07904]
  120204087: ras-related protein RABA1d-like [K07904]
  120204203: ras-related protein RABA5a-like [K07904]
  120204742: ras-related protein RABA2a-like [K07904]
  120206841: ras-related protein Rab11A [K07904]
  120217169: ras-related protein RABA1f-like [K07904]
  120217227: ras-related protein RABA1c [K07904]
  120217539: ras-related protein Rab2BV-like [K07904]
  120217585: ras-related protein RABA5a-like [K07904]
  120217681: ras-related protein RABA1f-like [K07904]
  120217998: ras-related protein RABA1c-like [K07904]
  120218043: ras-related protein RABA5e-like [K07904]
  120218165: ras-related protein RABA5d-like [K07904]
  120219393: ras-related protein RABA5c-like [K07904]
  120116116: ADP-ribosylation factor-like [K07937]
  120120219: ADP-ribosylation factor 1 [K07937]
  120120585: probable ADP-ribosylation factor At2g15310 isoform X1 [K07937]
  120123453: ADP-ribosylation factor 2-B [K07937]
  120124705: ADP-ribosylation factor 2-B-like [K07937]
  120127237: ADP-ribosylation factor 2-B [K07937]
  120129047: ADP-ribosylation factor 2-B [K07937]
  120129558: ADP-ribosylation factor [K07937]
  120133048: ADP-ribosylation factor 2-like [K07937]
  120134414: ADP-ribosylation factor 2-B-like [K07937]
  120136713: ADP-ribosylation factor [K07937]
  120139332: ADP-ribosylation factor 1-like isoform X1 [K07937]
  120141261: ADP-ribosylation factor 2-B-like [K07937]
  120144329: ADP-ribosylation factor 1-like isoform X1 [K07937]
  120145489: ADP-ribosylation factor 2-B-like [K07937]
  120157978: ADP-ribosylation factor [K07937]
  120158298: ADP-ribosylation factor 2-B-like [K07937]
  120158890: ADP-ribosylation factor 2-B [K07937]
  120161284: ADP-ribosylation factor 2-B-like [K07937]
  120162438: ADP-ribosylation factor 2-B-like isoform X1 [K07937]
  120162527: ADP-ribosylation factor 2-B-like [K07937]
  120171813: ADP-ribosylation factor 1-like [K07937]
  120172415: ADP-ribosylation factor-like [K07937]
  120173795: ADP-ribosylation factor 1 [K07937]
  120177237: ADP-ribosylation factor-like isoform X1 [K07937]
  120178994: ADP-ribosylation factor-like [K07937]
  120182950: ADP-ribosylation factor 2-B-like isoform X1 [K07937]
  120183977: ADP-ribosylation factor-like [K07937]
  120185504: ADP-ribosylation factor 2-B-like [K07937]
  120186305: ADP-ribosylation factor 1-like [K07937]
  120187584: ADP-ribosylation factor 1-like 2 [K07937]
  120188919: ADP-ribosylation factor 1 isoform X1 [K07937]
  120189080: ADP-ribosylation factor [K07937]
  120193641: ADP-ribosylation factor 2-B-like isoform X1 [K07937]
  120202776: ADP-ribosylation factor-like [K07937]
  120206199: ADP-ribosylation factor 2-like [K07937]
  120215273: ADP-ribosylation factor 2-like [K07937]
  120215692: ADP-ribosylation factor 2-B-like isoform X1 [K07937]
  120163927: F-actin-capping protein subunit alpha-like [K10364]
  120177218: F-actin-capping protein subunit alpha-like isoform X1 [K10364]
  120189439: F-actin-capping protein subunit alpha-like [K10364]
  120212125: F-actin-capping protein subunit alpha-like [K10364]
  120129888: probable F-actin-capping protein subunit beta [K10365]
  120154320: probable F-actin-capping protein subunit beta [K10365]
  120157450: probable F-actin-capping protein subunit beta [K10365]
  120180494: probable F-actin-capping protein subunit beta [K10365]
  120172442: kinesin-like protein KIN-UB [K10396; EC 5.6.1.3]
  120181581: kinesin-like protein KIN-UB isoform X1 [K10396; EC 5.6.1.3]
  120189132: kinesin-like protein KIN-UB [K10396; EC 5.6.1.3]
  120215460: kinesin-like protein KIN-UB isoform X1 [K10396; EC 5.6.1.3]
  120142211: AP-2 complex subunit alpha-1-like [K11824]
  120144084: AP-2 complex subunit alpha-1-like isoform X1 [K11824]
  120165841: AP-2 complex subunit alpha-1-like [K11824]
  120170412: AP-2 complex subunit alpha-2-like [K11824]
  120140817: AP-2 complex subunit mu [K11826]
  120207060: AP-2 complex subunit mu-like [K11826]
  120125641: AP-2 complex subunit sigma [K11827]
  120137019: AP-2 complex subunit sigma [K11827]
  120140974: AP-2 complex subunit sigma-like [K11827]
  120164847: AP-2 complex subunit sigma-like [K11827]
  120184090: AP-2 complex subunit sigma-like [K11827]
  120194570: AP-2 complex subunit sigma-like isoform X1 [K11827]
  120205138: AP-2 complex subunit sigma [K11827]
  120216694: AP-2 complex subunit sigma isoform X1 [K11827]
  120115251: AMSH-like ubiquitin thioesterase 3 [K11866; EC 3.4.19.12]
  120115691: AMSH-like ubiquitin thioesterase 3 [K11866; EC 3.4.19.12]
  120159215: AMSH-like ubiquitin thioesterase 3 [K11866; EC 3.4.19.12]
  120171314: AMSH-like ubiquitin thioesterase 2 isoform X1 [K11866; EC 3.4.19.12]
  120204599: AMSH-like ubiquitin thioesterase 1 [K11866; EC 3.4.19.12]
  120213979: AMSH-like ubiquitin thioesterase 1 [K11866; EC 3.4.19.12]
  120130826: protein ELC-like [K12183]
  120147213: protein ELC-like [K12183]
  120156058: protein ELC-like [K12183]
  120204136: protein ELC-like [K12183]
  120205114: protein ELC-like [K12183]
  120217486: protein ELC-like [K12183]
  120121777: vacuolar protein sorting-associated protein 28 homolog 1-like [K12184]
  120126165: vacuolar protein sorting-associated protein 28 homolog 1-like isoform X1 [K12184]
  120135564: vacuolar protein sorting-associated protein 28 homolog 1-like isoform X1 [K12184]
  120145876: vacuolar protein sorting-associated protein 28 homolog 2-like [K12184]
  120183445: vacuolar protein sorting-associated protein 28 homolog 1-like [K12184]
  120192355: vacuolar protein sorting-associated protein 28 homolog 1-like [K12184]
  120210547: vacuolar protein sorting-associated protein 28 homolog 2 [K12184]
  120142962: vacuolar protein-sorting-associated protein 37 homolog 1-like isoform X1 [K12185]
  120158087: vacuolar protein-sorting-associated protein 37 homolog 1-like [K12185]
  120177865: vacuolar protein-sorting-associated protein 37 homolog 1-like [K12185]
  120183918: vacuolar protein-sorting-associated protein 37 homolog 1-like [K12185]
  120211709: vacuolar protein-sorting-associated protein 37 homolog 1-like [K12185]
  120160719: vacuolar protein sorting-associated protein 22 homolog 1-like [K12188]
  120205182: vacuolar protein sorting-associated protein 22 homolog 1-like [K12188]
  120219497: vacuolar protein sorting-associated protein 22 homolog 1 isoform X1 [K12188]
  120146218: vacuolar protein sorting-associated protein 25-like isoform X1 [K12189]
  120219583: vacuolar protein sorting-associated protein 25 [K12189]
  120113831: vacuolar protein sorting-associated protein 36-like isoform X1 [K12190]
  120154218: vacuolar protein sorting-associated protein 36-like isoform X1 [K12190]
  120114828: vacuolar protein sorting-associated protein 2 homolog 1-like [K12191]
  120149935: vacuolar protein sorting-associated protein 2 homolog 1-like [K12191]
  120167872: vacuolar protein sorting-associated protein 2 homolog 1-like [K12191]
  120190688: vacuolar protein sorting-associated protein 2 homolog 2-like [K12191]
  120192296: vacuolar protein sorting-associated protein 2 homolog 1 [K12191]
  120186293: vacuolar protein sorting-associated protein 2 homolog 3-like [K12192]
  120189158: vacuolar protein sorting-associated protein 2 homolog 3-like [K12192]
  120114550: vacuolar protein sorting-associated protein 24 homolog 1-like [K12193]
  120115593: vacuolar protein sorting-associated protein 24 homolog 1-like isoform X1 [K12193]
  120156152: vacuolar protein sorting-associated protein 24 homolog 1-like [K12193]
  120172788: vacuolar protein sorting-associated protein 24 homolog 1-like [K12193]
  120206279: LOW QUALITY PROTEIN: vacuolar protein sorting-associated protein 24 homolog 1-like [K12193]
  120213230: vacuolar protein sorting-associated protein 24 homolog 1-like [K12193]
  120134119: vacuolar protein sorting-associated protein 32 homolog 2-like [K12194]
  120144618: vacuolar protein sorting-associated protein 32 homolog 2-like [K12194]
  120148726: vacuolar protein sorting-associated protein 32 homolog 2-like [K12194]
  120149625: vacuolar protein sorting-associated protein 32 homolog 2-like [K12194]
  120150027: vacuolar protein sorting-associated protein 32 homolog 2-like isoform X1 [K12194]
  120156581: vacuolar protein sorting-associated protein 32 homolog 2-like [K12194]
  120159302: vacuolar protein sorting-associated protein 32 homolog 2-like isoform X1 [K12194]
  120172153: vacuolar protein sorting-associated protein 32 homolog 2-like [K12194]
  120175659: vacuolar protein sorting-associated protein 32 homolog 2-like [K12194]
  120176454: vacuolar protein sorting-associated protein 32 homolog 2-like [K12194]
  120192366: vacuolar protein sorting-associated protein 32 homolog 2 [K12194]
  120202063: vacuolar protein sorting-associated protein 32 homolog 2-like [K12194]
  120203177: vacuolar protein sorting-associated protein 32 homolog 2-like [K12194]
  120146495: vacuolar protein sorting-associated protein 20 homolog 1-like [K12195]
  120176277: vacuolar protein sorting-associated protein 20 homolog 2-like [K12195]
  120142253: protein SUPPRESSOR OF K(+) TRANSPORT GROWTH DEFECT 1-like [K12196]
  120150425: protein SUPPRESSOR OF K(+) TRANSPORT GROWTH DEFECT 1-like [K12196]
  120159921: protein SUPPRESSOR OF K(+) TRANSPORT GROWTH DEFECT 1 [K12196]
  120194392: protein SUPPRESSOR OF K(+) TRANSPORT GROWTH DEFECT 1-like [K12196]
  120211958: protein SUPPRESSOR OF K(+) TRANSPORT GROWTH DEFECT 1-like [K12196]
  120133304: ESCRT-related protein CHMP1B-like isoform X1 [K12197]
  120134386: ESCRT-related protein CHMP1B-like [K12197]
  120148539: ESCRT-related protein CHMP1B-like [K12197]
  120159617: ESCRT-related protein CHMP1B-like [K12197]
  120190755: ESCRT-related protein CHMP1B-like [K12197]
  120193269: ESCRT-related protein CHMP1B-like [K12197]
  120193925: ESCRT-related protein CHMP1B-like [K12197]
  120210244: ESCRT-related protein CHMP1B-like [K12197]
  120118461: vacuolar protein sorting-associated protein 60.2-like [K12198]
  120154587: LOW QUALITY PROTEIN: vacuolar protein sorting-associated protein 60.2-like [K12198]
  120157831: vacuolar protein sorting-associated protein 60.1-like isoform X1 [K12198]
  120207969: vacuolar protein sorting-associated protein 60.2-like [K12198]
  120213196: vacuolar protein sorting-associated protein 60.1-like isoform X1 [K12198]
  120115987: protein HOMOLOG OF MAMMALIAN LYST-INTERACTING PROTEIN 5-like [K12199]
  120171335: vacuolar-sorting protein BRO1-like [K12200]
  120171834: vacuolar-sorting protein BRO1-like [K12200]
  120178204: vacuolar-sorting protein BRO1-like [K12200]
  120113956: clathrin interactor EPSIN 2-like [K12471]
  120115130: clathrin interactor EPSIN 2-like isoform X1 [K12471]
  120119055: ENTH domain-containing protein C794.11c-like [K12471]
  120128278: clathrin interactor EPSIN 2-like [K12471]
  120132107: clathrin interactor EPSIN 1-like [K12471]
  120135967: clathrin interactor EPSIN 1-like [K12471]
  120143768: clathrin interactor EPSIN 3-like [K12471]
  120144492: clathrin interactor EPSIN 1-like [K12471]
  120169744: clathrin interactor EPSIN 2-like [K12471]
  120189586: epsin-3 [K12471]
  120194461: clathrin interactor EPSIN 1-like [K12471]
  120198835: epsin-3-like [K12471]
  120201951: epsin-3-like [K12471]
  120218157: clathrin interactor EPSIN 2-like isoform X1 [K12471]
  120219394: clathrin interactor EPSIN 2-like [K12471]
  120126535: actin cytoskeleton-regulatory complex protein PAN1-like [K12472]
  120127026: epidermal growth factor receptor substrate 15-like 1 isoform X1 [K12472]
  120130924: epidermal growth factor receptor substrate 15-like 1 [K12472]
  120153138: epidermal growth factor receptor substrate 15-like 1 [K12472]
  120183818: LOW QUALITY PROTEIN: epidermal growth factor receptor substrate 15-like 1 [K12472]
  120198257: LOW QUALITY PROTEIN: epidermal growth factor receptor substrate 15-like [K12472]
  120203175: LOW QUALITY PROTEIN: epidermal growth factor receptor substrate 15-like [K12472]
  120208654: vacuolar protein sorting-associated protein 45 homolog [K12479]
  120208932: vacuolar protein sorting-associated protein 45 homolog [K12479]
  120160430: EH domain-containing protein 1-like isoform X1 [K12483]
  120183469: EH domain-containing protein 2-like isoform X1 [K12483]
  120191321: EH domain-containing protein 2-like [K12483]
  120198623: EH domain-containing protein 1 isoform X1 [K12483]
  120202337: EH domain-containing protein 1-like [K12483]
  120202425: EH domain-containing protein 1-like [K12483]
  120116971: probable ADP-ribosylation factor GTPase-activating protein AGD13 [K12486]
  120123325: ADP-ribosylation factor GTPase-activating protein AGD5-like isoform X1 [K12486]
  120142196: ADP-ribosylation factor GTPase-activating protein AGD5-like isoform X1 [K12486]
  120143974: ADP-ribosylation factor GTPase-activating protein AGD5-like isoform X1 [K12486]
  120148344: ADP-ribosylation factor GTPase-activating protein AGD12-like isoform X1 [K12486]
  120156263: probable ADP-ribosylation factor GTPase-activating protein AGD11 [K12486]
  120167581: ADP-ribosylation factor GTPase-activating protein AGD5-like [K12486]
  120174696: probable ADP-ribosylation factor GTPase-activating protein AGD11 [K12486]
  120174838: probable ADP-ribosylation factor GTPase-activating protein AGD13 [K12486]
  120180533: probable ADP-ribosylation factor GTPase-activating protein AGD11 [K12486]
  120196343: probable ADP-ribosylation factor GTPase-activating protein AGD13 isoform X1 [K12486]
  120205885: uncharacterized protein LOC120205885 [K12486]
  120213140: probable ADP-ribosylation factor GTPase-activating protein AGD11 isoform X1 [K12486]
  120219053: LOW QUALITY PROTEIN: probable ADP-ribosylation factor GTPase-activating protein AGD11 [K12486]
  120219480: ADP-ribosylation factor GTPase-activating protein AGD5-like [K12486]
  120115756: LOW QUALITY PROTEIN: ADP-ribosylation factor GTPase-activating protein AGD1-like [K12489]
  120123782: ADP-ribosylation factor GTPase-activating protein AGD3-like [K12489]
  120124782: ADP-ribosylation factor GTPase-activating protein AGD1-like [K12489]
  120125032: ADP-ribosylation factor GTPase-activating protein AGD2-like [K12489]
  120169668: ADP-ribosylation factor GTPase-activating protein AGD2-like isoform X1 [K12489]
  120172066: ADP-ribosylation factor GTPase-activating protein AGD3-like [K12489]
  120176128: ADP-ribosylation factor GTPase-activating protein AGD3-like [K12489]
  120178185: ADP-ribosylation factor GTPase-activating protein AGD3-like [K12489]
  120189916: ADP-ribosylation factor GTPase-activating protein AGD1-like isoform X1 [K12489]
  120193378: ADP-ribosylation factor GTPase-activating protein AGD4-like isoform X1 [K12489]
  120203738: ADP-ribosylation factor GTPase-activating protein AGD4-like isoform X1 [K12489]
  120218403: ADP-ribosylation factor GTPase-activating protein AGD2-like isoform X1 [K12489]
  120116745: ADP-ribosylation factor GTPase-activating protein AGD7-like isoform X1 [K12492]
  120129009: ADP-ribosylation factor GTPase-activating protein AGD7-like isoform X1 [K12492]
  120142420: probable ADP-ribosylation factor GTPase-activating protein AGD6 [K12492]
  120143102: probable ADP-ribosylation factor GTPase-activating protein AGD6 [K12492]
  120154023: ADP-ribosylation factor GTPase-activating protein AGD7-like [K12492]
  120162170: ADP-ribosylation factor GTPase-activating protein AGD7-like isoform X1 [K12492]
  120180043: probable ADP-ribosylation factor GTPase-activating protein AGD6 isoform X1 [K12492]
  120203168: probable ADP-ribosylation factor GTPase-activating protein AGD6 [K12492]
  120211591: ADP-ribosylation factor GTPase-activating protein AGD7-like [K12492]
  120214159: ADP-ribosylation factor GTPase-activating protein AGD7-like [K12492]
  120218532: uncharacterized protein LOC120218532 [K12492]
  120113396: probable ADP-ribosylation factor GTPase-activating protein AGD9 [K12493]
  120114494: probable ADP-ribosylation factor GTPase-activating protein AGD8 [K12493]
  120132582: probable ADP-ribosylation factor GTPase-activating protein AGD8 [K12493]
  120135083: probable ADP-ribosylation factor GTPase-activating protein AGD8 [K12493]
  120140961: probable ADP-ribosylation factor GTPase-activating protein AGD8 [K12493]
  120160096: probable ADP-ribosylation factor GTPase-activating protein AGD8 [K12493]
  120173197: probable ADP-ribosylation factor GTPase-activating protein AGD8 [K12493]
  120185927: probable ADP-ribosylation factor GTPase-activating protein AGD9 [K12493]
  120194552: probable ADP-ribosylation factor GTPase-activating protein AGD8 isoform X1 [K12493]
  120200401: probable ADP-ribosylation factor GTPase-activating protein AGD9 [K12493]
  120201464: probable ADP-ribosylation factor GTPase-activating protein AGD8 [K12493]
  120204370: probable ADP-ribosylation factor GTPase-activating protein AGD9 [K12493]
  120207059: probable ADP-ribosylation factor GTPase-activating protein AGD8 [K12493]
  120173673: charged multivesicular body protein 7-like [K15053]
  120118651: actin-related protein 2-like [K17260]
  120122596: actin-related protein 2-like [K17260]
  120147380: actin-related protein 2 [K17260]
  120146629: LOW QUALITY PROTEIN: sorting nexin 1-like [K17917]
  120165123: sorting nexin 1-like isoform X1 [K17917]
  120114365: brefeldin A-inhibited guanine nucleotide-exchange protein 1-like isoform X1 [K18442]
  120120339: brefeldin A-inhibited guanine nucleotide-exchange protein 1-like isoform X1 [K18442]
  120135968: brefeldin A-inhibited guanine nucleotide-exchange protein 2-like [K18442]
  120142728: LOW QUALITY PROTEIN: brefeldin A-inhibited guanine nucleotide-exchange protein 1-like [K18442]
  120144568: brefeldin A-inhibited guanine nucleotide-exchange protein 1-like [K18442]
  120181563: LOW QUALITY PROTEIN: brefeldin A-inhibited guanine nucleotide-exchange protein 2-like [K18442]
  120207580: brefeldin A-inhibited guanine nucleotide-exchange protein 1-like isoform X1 [K18442]
  120209052: brefeldin A-inhibited guanine nucleotide-exchange protein 2-like [K18442]
  120150284: ARF guanine-nucleotide exchange factor GNOM-like [K18443]
  120166573: ARF guanine-nucleotide exchange factor GNL2 [K18443]
  120190290: ARF guanine-nucleotide exchange factor GNL1-like [K18443]
  120212926: ARF guanine-nucleotide exchange factor GNL1-like [K18443]
  120114325: vacuolar protein sorting-associated protein 26B-like [K18466]
  120120354: vacuolar protein sorting-associated protein 26B [K18466]
  120155505: vacuolar protein sorting-associated protein 26A-like [K18466]
  120186841: vacuolar protein sorting-associated protein 26A-like [K18466]
  120203191: vacuolar protein sorting-associated protein 26A-like [K18466]
  120204678: vacuolar protein sorting-associated protein 26A-like [K18466]
  120206574: vacuolar protein sorting-associated protein 26B-like [K18466]
  120132713: vacuolar protein sorting-associated protein 29-like [K18467]
  120135750: vacuolar protein sorting-associated protein 29 [K18467]
  120140695: vacuolar protein sorting-associated protein 29-like [K18467]
  120162260: vacuolar protein sorting-associated protein 29 [K18467]
  120200204: vacuolar protein sorting-associated protein 29-like [K18467]
  120136124: LOW QUALITY PROTEIN: vacuolar protein sorting-associated protein 35A-like [K18468]
  120140882: vacuolar protein sorting-associated protein 35A-like isoform X1 [K18468]
  120195259: vacuolar protein sorting-associated protein 35B-like isoform X1 [K18468]
  120117987: actin-related protein 3-like [K18584]
  120122056: actin-related protein 3-like [K18584]
  120148941: LOW QUALITY PROTEIN: actin-related protein 3-like [K18584]
  120149428: actin-related protein 3-like isoform X1 [K18584]
  120187362: actin-related protein 3-like [K18584]
  120203698: actin-related protein 3-like [K18584]
  120210880: actin-related protein 3-like [K18584]
  120215304: actin-related protein 3-like [K18584]
  120132547: maspardin [K19367]

The pathway described above: Endocytosis - Hibiscus syriacus (Rose-of-Sharon)
KEGG pathway hsyr04144
Class: Cellular Processes > Transport and catabolism
